A KEGG organism pathway
Organism: Babesia microti (Eukaryotes > Protists > Alveolates > Apicomplexans)
Genes are placed on KEGG's reference pathway by orthology. The organism may not use every step.

Genes:
  BmR1_04g05965: enolase [K01689; EC 4.2.1.11]
  BmR1_04g08855: AMP deaminase [K01490; EC 3.5.4.6]

This pathway is Cytoskeleton in muscle cells - Babesia microti.
KEGG pathway bmic04820
Class: Cellular Processes > Cell motility
